Organism: Catenovulum maritimum. Proteins placed by automatic annotation (unreviewed entries).

Sub-pathway: heme O from protoheme
Step 1 of 1: heme o synthase (EC 2.5.1.141). Genes: cyoE (XM47_14535, A0A0J8GNJ4)
  heme b + (2E,6E)-farnesyl diphosphate + H2O = Fe(II)-heme o + diphosphate [RHEA:28070]

Pathway: heme O biosynthesis (porphyrin-containing compound metabolism) in Catenovulum maritimum.
